Organism: Amborella trichopoda
Source: MapMan bin assignment (PLAZA 5.0)

Genes assigned to this bin (3):
- ATR0147G002
- ATR0665G275
- ATR0706G126

MapMan bin: Chromatin organisation > chromatin structure > DNA bridging > linker histone (H1)
Identifier: 12.1.2.1
Parent bin: Chromatin organisation > chromatin structure > DNA bridging
